AGORA2 Bacteroides sp 1 1 6: CoA synthesis
Organism: Bacteroides sp 1 1 6
11 reactions and 9 genes.

reaction | equation | compartment | EC | gene rule | PMID
ACPS1: acyl-carrier protein synthase | apoprotein + CoA -> acyl carrier protein + H+ + adenosine 3,5-bismonophosphate(4-) | cytosol | 2.7.8.7 | - | -
MOHMT: 3-methyl-2-oxobutanoate hydroxymethyltransferase | 3-methyl-2-oxobutanoate + H2O + 5,10-Methylenetetrahydrofolate -> 2-Dehydropantoate + 5,6,7,8-Tetrahydrofolate | cytosol | 2.1.2.11 | 469586.3.776.peg | -
DPR: 2-dehydropantoate 2-reductase | 2-Dehydropantoate + H+ + NADPH -> NADP+ + (R)-Pantoate | cytosol | 1.1.1.169 | 469586.3.1952.peg | -
PANTS: pantothenate synthase | beta-alanine + ATP + (R)-Pantoate -> AMP + H+ + (R)-Pantothenate + Diphosphate | cytosol | 6.3.2.1 | 469586.3.2098.peg | -
PNTK: Pantothenate Kinase | ATP + (R)-Pantothenate -> D-4-Phosphopantothenate + ADP + H+ | cytosol | 2.7.1.33 | 469586.3.2039_9.peg | -
PPNCL3: Phosphopantothenate-Cysteine Ligase | D-4-Phosphopantothenate + ATP + L-cysteine -> N-((R)-4-Phosphopantothenoyl)-L-cysteine + AMP + H+ + Diphosphate | cytosol | 6.3.2.-, 6.3.2.5 | 469586.3.peg.4399 | -
PPCDC: Phosphopantothenoylcysteine Decarboxylase | N-((R)-4-Phosphopantothenoyl)-L-cysteine + H+ -> CO2 + Pantetheine 4-phosphate | cytosol | 4.1.1.36 | 469586.3.4399.peg | -
PTPAT: Phosphopantetheine Adenylyltransferase (Ec 2.7.7.3) | ATP + H+ + Pantetheine 4-phosphate -> Dephospho-CoA + Diphosphate | cytosol | - | 469586.3.1271_15.peg or 469586.3.1281_16.peg | -
DPCOAK: Dephospho Coenzyme A Kinase | ATP + Dephospho-CoA -> ADP + CoA + H+ | cytosol | 2.7.1.24 | 469586.3.4878_12.peg | -
r0578: ATP:Pantothenate 4-Phosphotransferase | ATP + pantetheine <-> ADP + H+ + Pantetheine 4-phosphate | cytosol | 2.7.1.33 | 469586.3.2039_9.peg | -
r0671: (R)-4-Phosphopantothenate:L-Cysteine Ligase Ec:6.3.2.5 | D-4-Phosphopantothenate + CTP + L-cysteine -> N-((R)-4-Phosphopantothenoyl)-L-cysteine + CMP + H+ + Diphosphate | cytosol | 6.3.2.5 | 469586.3.4399.peg | -

Genes: 469586.3.4878_12.peg, 469586.3.1952.peg, 469586.3.776.peg, 469586.3.2098.peg, 469586.3.2039_9.peg, 469586.3.4399.peg, 469586.3.peg.4399, 469586.3.1271_15.peg, 469586.3.1281_16.peg